A KEGG organism pathway
Organism: Varroa destructor (honeybee mite) (Eukaryotes > Animals > other Arthropods > Chelicerates)
Projected from a reference pathway through KEGG orthologs, so not all of it need apply to this organism.

[Reactions]
- O-1-Alk-1-enyl-2-acyl-sn-glycero-3-phosphoethanolamine => 1-(1-Alkenyl)-sn-glycero-3-phosphoethanolamine. O-1-Alk-1-enyl-2-acyl-sn-glycero-3-phosphoethanolamine + H2O <=> 1-(1-Alkenyl)-sn-glycero-3-phosphoethanolamine + Carboxylate (R07379, EC 3.1.1.4). Catalysed by secretory phospholipase A2: 111244031, 111246430, 111247263, 111247654, 111249142; calcium-independent phospholipase A2: 111253592, 111246182; HRAS-like suppressor 3: 111247076.
- 1-(1-Alkenyl)-sn-glycero-3-phosphoethanolamine => 1-(1-Alkenyl)-sn-glycero-3-phosphate. 1-(1-Alkenyl)-sn-glycero-3-phosphoethanolamine + H2O <=> 1-(1-Alkenyl)-sn-glycero-3-phosphate + Ethanolamine (R07388, EC 3.1.4.39). Catalysed by lysophospholipase D: 111254278.
- O-1-Alk-1-enyl-2-acyl-sn-glycero-3-phosphoethanolamine <=> 1-Alkenyl-2-acylglycerol. O-1-Alk-1-enyl-2-acyl-sn-glycero-3-phosphoethanolamine + CMP <=> 1-Alkenyl-2-acylglycerol + CDP-ethanolamine (R07384, EC 2.7.8.1). Catalysed by ethanolaminephosphotransferase: bbc (111254396), 111248623; choline/ethanolamine phosphotransferase: 111248031.
- O-1-Alk-1-enyl-2-acyl-sn-glycero-3-phosphoethanolamine => 2-Acyl-1-(1-alkenyl)-sn-glycero-3-phosphate. O-1-Alk-1-enyl-2-acyl-sn-glycero-3-phosphoethanolamine + H2O <=> 2-Acyl-1-(1-alkenyl)-sn-glycero-3-phosphate + Ethanolamine (R07385, EC 3.1.4.4). Catalysed by phospholipase D1/2: Pld (111255302); phospholipase D3/4: 111248569.
- 1-Alkyl-2-acetyl-sn-glycerol => 2-Acetyl-1-alkyl-sn-glycero-3-phosphocholine. CDP-choline + 1-Alkyl-2-acetyl-sn-glycerol <=> CMP + 2-Acetyl-1-alkyl-sn-glycero-3-phosphocholine (R04321, EC 2.7.8.2). Catalysed by choline/ethanolamine phosphotransferase: 111248031.
- 2-Acetyl-1-alkyl-sn-glycero-3-phosphocholine => 1-Organyl-2-lyso-sn-glycero-3-phosphocholine. 2-Acetyl-1-alkyl-sn-glycero-3-phosphocholine + H2O <=> 1-Organyl-2-lyso-sn-glycero-3-phosphocholine + Acetate (R04452, EC 3.1.1.47). Catalysed by platelet-activating factor acetylhydrolase: 111243966; platelet-activating factor acetylhydrolase IB subunit alpha: Lis-1 (111252833); platelet-activating factor acetylhydrolase IB subunit beta/gamma: Paf-AHalpha (111245972).
- 1-Organyl-2-lyso-sn-glycero-3-phosphocholine => 2-Acetyl-1-alkyl-sn-glycero-3-phosphocholine. Acetyl-CoA + 1-Organyl-2-lyso-sn-glycero-3-phosphocholine <=> CoA + 2-Acetyl-1-alkyl-sn-glycero-3-phosphocholine (R03437, EC 2.3.1.67). Catalysed by lysophosphatidylcholine acyltransferase / lyso-PAF acetyltransferase: 111243487.
- 1-Organyl-2-lyso-sn-glycero-3-phosphocholine => 1-Radyl-2-acyl-sn-glycero-3-phosphocholine. Acyl-CoA + 1-Organyl-2-lyso-sn-glycero-3-phosphocholine <=> CoA + 1-Radyl-2-acyl-sn-glycero-3-phosphocholine (R03438, EC 2.3.1.23). Catalysed by lysophosphatidylcholine acyltransferase / lyso-PAF acetyltransferase: 111243487.
- 1-Radyl-2-acyl-sn-glycero-3-phosphocholine => 1-Organyl-2-lyso-sn-glycero-3-phosphocholine. 1-Radyl-2-acyl-sn-glycero-3-phosphocholine + H2O <=> 1-Organyl-2-lyso-sn-glycero-3-phosphocholine + Carboxylate (R07387, EC 3.1.1.4). Catalysed by secretory phospholipase A2: 111244031, 111246430, 111247263, 111247654, 111249142; calcium-independent phospholipase A2: 111253592, 111246182; HRAS-like suppressor 3: 111247076.
- 2-Acyl-1-alkyl-sn-glycero-3-phosphate => 1-Alkyl-2-acylglycerol. 2-Acyl-1-alkyl-sn-glycero-3-phosphate + H2O <=> 1-Alkyl-2-acylglycerol + Orthophosphate (R04162, EC 3.1.3.4). Catalysed by phospholipid phosphatase: 111245093, 111250473.
- 1-Alkyl-2-acylglycerol => 1-Alkyl-2-acylglycerophosphoethanolamine. CDP-ethanolamine + 1-Alkyl-2-acylglycerol <=> CMP + 1-Alkyl-2-acylglycerophosphoethanolamine (R06364, EC 2.7.8.1). Catalysed by ethanolaminephosphotransferase: bbc, 111248623; choline/ethanolamine phosphotransferase: 111248031.
- 1-Alkyl-2-acylglycerol => 1-Radyl-2-acyl-sn-glycero-3-phosphocholine. 1-Alkyl-2-acylglycerol + CDP-choline <=> 1-Radyl-2-acyl-sn-glycero-3-phosphocholine + CMP (R07389, EC 2.7.8.2). Catalysed by choline/ethanolamine phosphotransferase: 111248031.
- Galactosyl-1-alkyl-2-acylglycerol => Seminolipid. 3'-Phosphoadenylyl sulfate + Galactosyl-1-alkyl-2-acylglycerol <=> Adenosine 3',5'-bisphosphate + Seminolipid (R10805, EC 2.8.2.11). Catalysed by galactosylceramide sulfotransferase: 111253847.

This pathway is Ether lipid metabolism - Varroa destructor (honeybee mite).
KEGG pathway vde00565
Class: Metabolism > Lipid metabolism
